A KEGG organism pathway
Organism: Oenanthe melanoleuca (Eastern black-eared wheatear) (Eukaryotes > Animals > Birds > Passeriformes)
Genes are placed on KEGG's reference pathway by orthology. The organism may not use every step.

Genes:
HSPA8 (130262450): heat shock cognate 71 kDa protein [K03283]
SNW1 (130254370): SNW domain-containing protein 1 [K06063]
PPIE (130262282): peptidyl-prolyl cis-trans isomerase E [K09564; EC 5.2.1.8]
PPIH (130261762): peptidyl-prolyl cis-trans isomerase H [K09567; EC 5.2.1.8]
PRPF19 (130254434): pre-mRNA-processing factor 19 [K10599; EC 2.3.2.27]
SNRPB (130261310): small nuclear ribonucleoprotein B and B' [K11086]
SNRPD1 (130250194): small nuclear ribonucleoprotein D1 [K11087]
SNRPD3 (130259622): small nuclear ribonucleoprotein D3 [K11088]
SNRPA (130256942): U1 small nuclear ribonucleoprotein A [K11091]
SNRPA1 (130257234): U2 small nuclear ribonucleoprotein A' [K11092]
SNRNP70 (130262779): U1 small nuclear ribonucleoprotein 70kDa [K11093]
SNRPC (130263848): U1 small nuclear ribonucleoprotein C [K11095]
SNRPE (130263625): small nuclear ribonucleoprotein E [K11097]
SNRPF (130265352): small nuclear ribonucleoprotein F [K11098]
SNRPG (130262070): small nuclear ribonucleoprotein G [K11099]
LSM3 (130258352): U6 snRNA-associated Sm-like protein LSm3 [K12622]
LSM4 (130264526): U6 snRNA-associated Sm-like protein LSm4 isoform X1 [K12623]
LSM5 (130265378): U6 snRNA-associated Sm-like protein LSm5 [K12624]
LSM6 (130251980): U6 snRNA-associated Sm-like protein LSm6 isoform X1 [K12625]
LSM7 (130264354): U6 snRNA-associated Sm-like protein LSm7 [K12626]
LSM8 (130248307): LSM8 homolog, U6 small nuclear RNA associated isoform X1 [K12627]
PRPF4 (130260059): U4/U6 small nuclear ribonucleoprotein PRP4 [K12662]
PPIL1 (130263710): peptidyl-prolyl cis-trans isomerase-like 1 isoform X1 [K12733; EC 5.2.1.8]
HNRNPA3 (130255828): heterogeneous nuclear ribonucleoprotein A1/A3 [K12741]
HNRNPA1 (130265853): heterogeneous nuclear ribonucleoprotein A1/A3 [K12741]
DDX46 (130258658): probable ATP-dependent RNA helicase DDX46 [K12811; EC 5.6.2.7]
130262933: spliceosome RNA helicase DDX39B [K12812; EC 5.6.2.7]
DHX38 (130257811): pre-mRNA-splicing factor ATP-dependent RNA helicase PRP16 [K12815; EC 5.6.2.6]
CDC40 (130251107): pre-mRNA-processing factor 17 [K12816]
PRPF18 (130266013): pre-mRNA-splicing factor 18 [K12817]
DHX8 (130264175): ATP-dependent RNA helicase DHX8 [K12818; EC 5.6.2.6]
SLU7 (130258638): pre-mRNA-processing factor SLU7 [K12819]
130264328: pre-mRNA-processing factor SLU7 [K12819]
DHX15 (130252141): ATP-dependent RNA helicase DHX15 [K12820; EC 5.6.2.6]
PRPF40A (130255364): pre-mRNA-processing factor 40 [K12821]
RBM25 (130254393): RNA-binding protein 25 [K12822]
DDX5 (130260391): probable ATP-dependent RNA helicase DDX5 isoform X1 [K12823; EC 5.6.2.7]
TCERG1 (130258685): transcription elongation regulator 1 [K12824]
SF3A1 (130259673): splicing factor 3A subunit 1 [K12825]
SF3A2 (130264562): splicing factor 3A subunit 2 [K12826]
SF3A3 (130262217): splicing factor 3A subunit 3 [K12827]
SF3B1 (130255368): splicing factor 3B subunit 1 [K12828]
SF3B2 (130263373): splicing factor 3B subunit 2 [K12829]
SF3B3 (130257688): splicing factor 3B subunit 3 [K12830]
SF3B4 (130263411): splicing factor 3B subunit 4 [K12831]
SF3B5 (130251690): splicing factor 3B subunit 5 [K12832]
SF3B6 (130266479): pre-mRNA branch site protein p14 [K12833]
PHF5A (130265089): PHD finger-like domain-containing protein 5A [K12834]
DDX42 (130264024): ATP-dependent RNA helicase DDX42 isoform X1 [K12835; EC 5.6.2.7]
U2AF1 (130260171): splicing factor U2AF 35 kDa subunit [K12836]
PUF60 (130250282): poly(U)-binding-splicing factor PUF60 [K12838]
SMNDC1 (130266637): survival of motor neuron-related-splicing factor 30 [K12839]
RBM17 (130267059): splicing factor 45 [K12840]
CHERP (130264633): calcium homeostasis endoplasmic reticulum protein [K12841]
U2SURP (130256933): U2-associated protein SR140 [K12842]
PRPF3 (130263401): U4/U6 small nuclear ribonucleoprotein PRP3 [K12843]
SNU13 (130264386): U4/U6 small nuclear ribonucleoprotein SNU13 [K12845]
SNRNP27 (130261877): U4/U6.U5 tri-snRNP-associated protein 3 [K12846]
USP39 (130261863): U4/U6.U5 tri-snRNP-associated protein 2 [K12847]
ZMAT2 (130258792): U4/U6.U5 tri-snRNP component SNU23 [K12848]
130259162: U4/U6.U5 tri-snRNP component SNU23 [K12848]
PRPF38A (130256507): pre-mRNA-splicing factor 38A [K12849]
PRPF38B (130256494): pre-mRNA-splicing factor 38B [K12850]
EFTUD2 (130264062): 116 kDa U5 small nuclear ribonucleoprotein component [K12852]
130266699: U5 small nuclear ribonucleoprotein 200 kDa helicase [K12854; EC 5.6.2.6]
130252753: pre-mRNA-processing factor 6 [K12855]
PRPF6 (130261376): pre-mRNA-processing factor 6 [K12855]
PRPF8 (130260763): pre-mRNA-processing factor 8 [K12856]
SNRNP40 (130262190): Prp8 binding protein [K12857]
DDX23 (130265760): LOW QUALITY PROTEIN: probable ATP-dependent RNA helicase DDX23 [K12858; EC 5.6.2.7]
TXNL4A (130248863): U5 snRNP protein, DIM1 family [K12859]
CDC5L (130251145): cell division cycle 5-like protein [K12860]
BCAS2 (130263731): pre-mRNA-splicing factor SPF27 [K12861]
PLRG1 (130252011): pleiotropic regulator 1 [K12862]
CWC15 (130259923): protein CWC15 [K12863]
CTNNBL1 (130261163): beta-catenin-like protein 1 [K12864]
PQBP1 (130266182): polyglutamine-binding protein 1 [K12865]
WBP11 (130267092): WW domain-binding protein 11 [K12866]
SYF2 (130262293): pre-mRNA-splicing factor SYF2 [K12868]
CRNKL1 (130250966): crooked neck [K12869]
ISY1 (130258321): pre-mRNA-splicing factor ISY1 [K12870]
CCDC12 (130266640): coiled-coil domain-containing protein 12 [K12871]
RBM22 (130258614): pre-mRNA-splicing factor RBM22/SLT11 [K12872]
130258356: bud site selection protein 31 [K12873]
BUD31 (130259015): bud site selection protein 31 [K12873]
AQR (130254023): intron-binding protein aquarius [K12874]
RBM8A (130263455): RNA-binding protein 8A [K12876]
MAGOH (130255948): protein mago nashi homolog [K12877]
THOC1 (130250329): THO complex subunit 1 [K12878]
THOC2 (130252970): THO complex subunit 2 [K12879]
THOC3 (130258674): THO complex subunit 3 [K12880]
ALYREF (130260648): THO complex subunit 4 [K12881]
NCBP1 (130264809): nuclear cap-binding protein subunit 1 [K12882]
NCBP2 (130253267): nuclear cap-binding protein subunit 2 [K12883]
RBMX (130253260): heterogeneous nuclear ribonucleoprotein G [K12885]
HNRNPK (130264699): heterogeneous nuclear ribonucleoprotein K [K12886]
HNRNPM (130264512): heterogeneous nuclear ribonucleoprotein M [K12887]
HNRNPU (130250576): heterogeneous nuclear ribonucleoprotein U [K12888]
SRSF1 (130260905): serine/arginine-rich splicing factor 1 [K12890]
SRSF2 (130260461): serine/arginine-rich splicing factor 2/8 [K12891]
SRSF3 (130263779): serine/arginine-rich splicing factor 3 [K12892]
SRSF5 (130254450): serine/arginine-rich splicing factor 4/5/6 [K12893]
SRSF6 (130261344): serine/arginine-rich splicing factor 4/5/6 [K12893]
SRSF4 (130262097): serine/arginine-rich splicing factor 4/5/6 [K12893]
130266855: serine/arginine-rich splicing factor 4/5/6 [K12893]
130251801: serine/arginine-rich splicing factor 7 [K12896]
SRSF7 (130251906): serine/arginine-rich splicing factor 7 [K12896]
TRA2A (130248746): transformer-2 protein homolog alpha isoform X1 [K12897]
TRA2B (130256686): transformer-2 protein homolog beta isoform X1 [K12897]
SRSF10 (130262152): serine/arginine-rich splicing factor 10 [K12900]
EIF4A3 (130251131): eukaryotic initiation factor 4A-III [K13025; EC 5.6.2.7]
GPKOW (130266025): G patch domain and KOW motifs-containing protein [K13101]
BUD13 (130262549): pre-mRNA-splicing factor CWC26 [K13106]
RBMX2 (130253003): RNA-binding motif protein, X-linked 2 [K13107]
SNIP1 (130262327): smad nuclear-interacting protein 1 [K13108]
THOC5 (130259921): THO complex subunit 5 [K13174]
THOC7 (130258093): THO complex subunit 7 [K13176]
130259933: U4 spliceosomal RNA [K14278]
130256535: U5 spliceosomal RNA [K14279]
130260694: U6 spliceosomal RNA [K14280]
CASC3 (130263870): protein CASC3 isoform X1 [K14323]
CWC25 (130263941): pre-mRNA-splicing factor CWC25 [K28450]
YJU2 (130264597): splicing factor YJU2 [K28527]

This pathway is Spliceosome - Oenanthe melanoleuca (Eastern black-eared wheatear).
KEGG pathway oma03040
Class: Genetic Information Processing > Transcription
